Organism: Aeromicrobium piscarium. Proteins placed by automatic annotation (unreviewed entries).

Sub-pathway: (S)-malate from fumarate
Step 1 of 1: fumarate hydratase (EC 4.2.1.2). Genes: fumC (FNM00_14185, A0A554RX22)
  (S)-malate = fumarate + H2O [RHEA:12460]

Sub-pathway: oxaloacetate from (S)-malate (quinone route)
Step 1 of 1: malate dehydrogenase (quinone) (EC 1.1.5.4). Genes: mqo (FNM00_02185, A0A554SQ78)
  (S)-malate + a quinone = a quinol + oxaloacetate [RHEA:46012]

Sub-pathway: isocitrate from oxaloacetate
Step 1 of 2: citrate synthase (unknown stereospecificity) (EC 2.3.3.16); citrate (Si)-synthase (EC 2.3.3.1). Genes: FNM00_02555 (A0A554SQ45)
  oxaloacetate + acetyl-CoA + H2O = citrate + CoA + H(+) [RHEA:16845]
Step 2 of 2: aconitate hydratase (EC 4.2.1.3). Genes: FNM00_06185 (A0A554SG02)
  citrate = D-threo-isocitrate [RHEA:10336]

Sub-pathway: succinyl-CoA from 2-oxoglutarate (dehydrogenase route)
Step 1 of 1: dihydrolipoyllysine-residue succinyltransferase (EC 2.3.1.61); oxoglutarate dehydrogenase (succinyl-transferring) (EC 1.2.4.2). Genes: FNM00_04080 (A0A554SGZ2)
  N(6)-[(R)-dihydrolipoyl]-L-lysyl-[protein] + succinyl-CoA = N(6)-[(R)-S(8)-succinyldihydrolipoyl]-L-lysyl-[protein] + CoA [RHEA:15213]
  N(6)-[(R)-lipoyl]-L-lysyl-[protein] + 2-oxoglutarate + H(+) = N(6)-[(R)-S(8)-succinyldihydrolipoyl]-L-lysyl-[protein] + CO2 [RHEA:12188]

Sub-pathway: succinate from succinyl-CoA (ligase route)
Step 1 of 1: succinate--CoA ligase (ADP-forming) (EC 6.2.1.5); succinate--CoA ligase (GDP-forming) (EC 6.2.1.4). Genes: sucC (FNM00_01545, A0A554SPM4), sucD (FNM00_01550, A0A554SPN0)
  succinate + ATP + CoA = succinyl-CoA + ADP + phosphate [RHEA:17661]
  GTP + succinate + CoA = succinyl-CoA + GDP + phosphate [RHEA:22120]

Not placed at a step:
Other members. Genes: FNM00_01370 (A0A554SPJ3)

Pathway: tricarboxylic acid cycle (carbohydrate metabolism) in Aeromicrobium piscarium.
